Organism: Roseateles chitinivorans. Proteins placed by automatic annotation (unreviewed entries).

Sub-pathway: (S)-tetrahydrodipicolinate from L-aspartate
Step 1 of 4: aspartate kinase (EC 2.7.2.4). Genes: CS062_13200 (A0A2G9CB29)
  L-aspartate + ATP = 4-phospho-L-aspartate + ADP [RHEA:23776]
Step 2 of 4: aspartate-semialdehyde dehydrogenase (EC 1.2.1.11). Genes: asd (CS062_01325, A0A2G9CGY0)
  L-aspartate 4-semialdehyde + phosphate + NADP(+) = 4-phospho-L-aspartate + NADPH + H(+) [RHEA:24284]
Step 3 of 4: 4-hydroxy-tetrahydrodipicolinate synthase (EC 4.3.3.7). Genes: dapA (CS062_01970, A0A2G9CEX3)
  L-aspartate 4-semialdehyde + pyruvate = (2S,4S)-4-hydroxy-2,3,4,5-tetrahydrodipicolinate + H2O + H(+) [RHEA:34171]
Step 4 of 4: 4-hydroxy-tetrahydrodipicolinate reductase (EC 1.17.1.8). Genes: dapB (CS062_02385, A0A2G9CEA7)
  (S)-2,3,4,5-tetrahydrodipicolinate + NADP(+) + H2O = (2S,4S)-4-hydroxy-2,3,4,5-tetrahydrodipicolinate + NADPH + H(+) [RHEA:35331]
  (S)-2,3,4,5-tetrahydrodipicolinate + NAD(+) + H2O = (2S,4S)-4-hydroxy-2,3,4,5-tetrahydrodipicolinate + NADH + H(+) [RHEA:35323]

Sub-pathway: LL-2,6-diaminopimelate from (S)-tetrahydrodipicolinate (succinylase route)
Step 1 of 3: 2,3,4,5-tetrahydropyridine-2,6-dicarboxylate N-succinyltransferase (EC 2.3.1.117). Genes: dapD (CS062_18365, A0A2G9C7X4)
  (S)-2,3,4,5-tetrahydrodipicolinate + succinyl-CoA + H2O = (S)-2-succinylamino-6-oxoheptanedioate + CoA [RHEA:17325]
Step 3 of 3: succinyl-diaminopimelate desuccinylase (EC 3.5.1.18). Genes: dapE (CS062_18355, A0A2G9C5V3)
  N-succinyl-(2S,6S)-2,6-diaminopimelate + H2O = (2S,6S)-2,6-diaminopimelate + succinate [RHEA:22608]

Sub-pathway: DL-2,6-diaminopimelate from LL-2,6-diaminopimelate
Step 1 of 1: diaminopimelate epimerase (EC 5.1.1.7). Genes: dapF (CS062_04030, A0A2G9CDP9)
  (2S,6S)-2,6-diaminopimelate = meso-2,6-diaminopimelate [RHEA:15393]

Sub-pathway: L-lysine from DL-2,6-diaminopimelate
Step 1 of 1: diaminopimelate decarboxylase (EC 4.1.1.20). Genes: lysA (CS062_14285, A0A2G9C7U1)
  meso-2,6-diaminopimelate + H(+) = L-lysine + CO2 [RHEA:15101]

Pathway: L-lysine biosynthesis via DAP pathway (amino-acid biosynthesis) in Roseateles chitinivorans.
